Pathway: Methane metabolism - Mucilaginibacter celer
KEGG pathway muh00680
Organism: Mucilaginibacter celer (Prokaryotes > Bacteria > Bacteroidota > Mucilaginibacter)
Genes are placed on KEGG's reference pathway by orthology. The organism may not use every step.
Class: Metabolism > Energy metabolism

Serine biosynthesis, glycerate-3P => serine (module M00020, partly present)
(1) 3-Phospho-D-glycerate => 3-Phosphonooxypyruvate. 3-Phospho-D-glycerate + NAD+ <=> 3-Phosphonooxypyruvate + NADH + H+ (R01513, EC 1.1.1.95). Catalysed by D-3-phosphoglycerate dehydrogenase / 2-oxoglutarate reductase: HYN43_018180, HYN43_010780, HYN43_019965, HYN43_025780.
(2) 3-Phosphonooxypyruvate => O-Phospho-L-serine. O-Phospho-L-serine + 2-Oxoglutarate <=> 3-Phosphonooxypyruvate + L-Glutamate (R04173, EC 2.6.1.52). Catalysed by phosphoserine aminotransferase: serC (HYN43_010785).
(3) O-Phospho-L-serine => L-Serine. Reaction R00582. No gene is listed for this step.

Formaldehyde assimilation, xylulose monophosphate pathway (module M00344, partly present)
(1) Formaldehyde => Glycerone. Reaction R01440. No gene is listed for this step.
(2) Glycerone => Glycerone phosphate. Reaction R01011. No gene is listed for this step.
(3) Glycerone phosphate <=> D-Fructose 1,6-bisphosphate. D-Fructose 1,6-bisphosphate <=> Glycerone phosphate + D-Glyceraldehyde 3-phosphate (R01068, EC 4.1.2.13). Catalysed by fructose-bisphosphate aldolase, class I: HYN43_008780, HYN43_006165; fructose-bisphosphate aldolase, class II: HYN43_010875.
(4) D-Fructose 1,6-bisphosphate => D-Fructose 6-phosphate. D-Fructose 1,6-bisphosphate + H2O <=> D-Fructose 6-phosphate + Orthophosphate (R00762, EC 3.1.3.11). Catalysed by fructose-1,6-bisphosphatase I: HYN43_002335.

Further reactions
* Glycine => L-Serine. 5,10-Methylenetetrahydrofolate + Glycine + H2O <=> Tetrahydrofolate + L-Serine (R00945, EC 2.1.2.1). Catalysed by glycine hydroxymethyltransferase: HYN43_020220.
* 2-Phospho-D-glycerate <=> Phosphoenolpyruvate. 2-Phospho-D-glycerate <=> Phosphoenolpyruvate + H2O (R00658, EC 4.2.1.11). Catalysed by enolase 1/2/3: HYN43_028540.
* Phosphoenolpyruvate => Oxaloacetate. Orthophosphate + Oxaloacetate <=> H2O + Phosphoenolpyruvate + CO2 (R00345, EC 4.1.1.31). Catalysed by phosphoenolpyruvate carboxylase: HYN43_012760.
* Coenzyme M 7-mercaptoheptanoylthreonine-phosphate heterodisulfide => Coenzyme B + Coenzyme M. Coenzyme M 7-mercaptoheptanoylthreonine-phosphate heterodisulfide + Dihydromethanophenazine <=> Coenzyme B + Coenzyme M + Methanophenazine (R04540, EC 1.8.98.1). Catalysed by heterodisulfide reductase subunit D: HYN43_029580.
* Acetate <=> Acetyl-CoA. ATP + Acetate + CoA <=> AMP + Diphosphate + Acetyl-CoA (R00235, EC 6.2.1.1). Catalysed by acetyl-CoA synthetase: acs (HYN43_021770).
* Phosphoenolpyruvate => (2R)-O-Phospho-3-sulfolactate. (2R)-O-Phospho-3-sulfolactate <=> Sulfite + Phosphoenolpyruvate (R07476, EC 4.4.1.19). Catalysed by phosphosulfolactate synthase: HYN43_025745.
* (2R)-O-Phospho-3-sulfolactate => (2R)-3-Sulfolactate. (2R)-O-Phospho-3-sulfolactate + H2O <=> (2R)-3-Sulfolactate + Orthophosphate (R05789, EC 3.1.3.71). Catalysed by 2-phosphosulfolactate phosphatase: HYN43_024945.
* D-Fructose 6-phosphate => D-Fructose 1,6-bisphosphate. ATP + D-Fructose 6-phosphate <=> ADP + D-Fructose 1,6-bisphosphate (R00756, EC 2.7.1.11). Catalysed by 6-phosphofructokinase 1: pfkA (HYN43_025235), pfkA (HYN43_016580).
* L-Serine => 5,10-Methylenetetrahydromethanopterin. L-Serine + 5,6,7,8-Tetrahydromethanopterin <=> 5,10-Methylenetetrahydromethanopterin + Glycine + H2O (R09099, EC 2.1.2.1). Catalysed by glycine hydroxymethyltransferase: HYN43_020220.
* 2-Phospho-D-glycerate <=> 3-Phospho-D-glycerate (R01518, EC 5.4.2.11, 5.4.2.12). Catalysed by 2,3-bisphosphoglycerate-dependent phosphoglycerate mutase: HYN43_009930; 2,3-bisphosphoglycerate-independent phosphoglycerate mutase: HYN43_017615.
* S-(Hydroxymethyl)glutathione => S-Formylglutathione. S-(Hydroxymethyl)glutathione + NAD+ <=> S-Formylglutathione + NADH + H+ (R06983, EC 1.1.1.284). Catalysed by S-(hydroxymethyl)glutathione dehydrogenase / alcohol dehydrogenase: HYN43_007870.
